Malonyl-CoA biosynthesis in Oceanisphaera psychrotolerans

Class: Lipid metabolism. Proteins placed by automatic annotation (unreviewed entries).

Sub-pathway: malonyl-CoA from acetyl-CoA
Step 1 of 1: biotin carboxylase (EC 6.3.4.14). Genes: BFR47_09520 (A0A1J4QH76)
  N(6)-biotinyl-L-lysyl-[protein] + hydrogencarbonate + ATP = N(6)-carboxybiotinyl-L-lysyl-[protein] + ADP + phosphate + H(+) [RHEA:13501]
Step 1 of 1: acetyl-CoA carboxytransferase (EC 2.1.3.15). Genes: accA (BFR47_03870, A0A1J4QE47), accD (BFR47_10890, A0A1J4QJM4)
  N(6)-carboxybiotinyl-L-lysyl-[protein] + acetyl-CoA = N(6)-biotinyl-L-lysyl-[protein] + malonyl-CoA [RHEA:54728]
